Organism: Litoreibacter meonggei. Proteins placed by automatic annotation (unreviewed entries).

Sub-pathway: pyridoxal 5'-phosphate from pyridoxine 5'-phosphate
Step 1 of 1: pyridoxal 5'-phosphate synthase (EC 1.4.3.5). Genes: pdxH (BCF46_2746, A0A497VM73)
  pyridoxine 5'-phosphate + O2 = pyridoxal 5'-phosphate + H2O2 [RHEA:15149]
  pyridoxamine 5'-phosphate + O2 + H2O = pyridoxal 5'-phosphate + H2O2 + NH4(+) [RHEA:15817]

Pathway: pyridoxal 5'-phosphate salvage (cofactor metabolism) in Litoreibacter meonggei.
